# beta-Lactam resistance - Paenibacillus cellulosilyticus
KEGG pathway pcel01501
Organism: Paenibacillus cellulosilyticus (Prokaryotes > Bacteria > Bacilli > Paenibacillus)
Projected from a reference pathway through KEGG orthologs, so not all of it need apply to this organism.
Class: Human Diseases > Drug resistance: antimicrobial

Interactions and regulation (reference wiring, genes placed by orthology):
  Key: -> activation, -| inhibition, => induced expression, =| repressed expression, --- binding, -+- dissociation, ..> indirect effect, -/- lost interaction, ... state change.
  beta-Lactam antibiotics -| HUB94_00840 [mrcA]; HUB94_15730 [pbp2A]/HUB94_14650 [pbp2A]; HUB94_27975 [abcA]
  beta-Lactam antibiotics -> HUB94_29370 [oppA] group (HUB94_29370 [oppA], HUB94_29365 [oppB], HUB94_29360 [oppC], HUB94_29355 [oppD], HUB94_29350 [oppF]) (indirect effect)
  HUB94_29370 [oppA] group -> nagZ/HUB94_31145 [nagZ] (indirect effect)

Genes:
  HUB94_31145: S-layer homology domain-containing protein [K01207; EC 3.2.1.52]
  nagZ (HUB94_04635): beta-N-acetylhexosaminidase [K01207; EC 3.2.1.52]
  HUB94_29370: peptide ABC transporter substrate-binding protein [K15580]
  HUB94_29365: ABC transporter permease [K15581]
  HUB94_29360: ABC transporter permease [K15582]
  HUB94_29355: ABC transporter ATP-binding protein [K15583]
  HUB94_29350: dipeptide ABC transporter ATP-binding protein [K10823]
  HUB94_27975: ABC transporter ATP-binding protein [K18104; EC 7.6.2.2]
  HUB94_00840: transglycosylase domain-containing protein [K05366; EC 2.4.99.28, 3.4.16.4]
  HUB94_15730: PBP1A family penicillin-binding protein [K12555; EC 2.4.99.28, 3.4.16.4]
  HUB94_14650: PBP1A family penicillin-binding protein [K12555; EC 2.4.99.28, 3.4.16.4]
